Coenzyme metabolism > prenylquinone biosynthesis > 4-hydroxybenzoate biosynthesis
Cucumis sativus, MapMan bin assignment (MapMan store resource 536)

Identifier: 7.8.1
Parent bin: Coenzyme metabolism > prenylquinone biosynthesis
Child terms with annotated genes: Coenzyme metabolism > prenylquinone biosynthesis > 4-hydroxybenzoate biosynthesis > p-coumarate:CoA ligase (4CL) (7)

Coenzyme metabolism > prenylquinone biosynthesis > 4-hydroxybenzoate biosynthesis > p-coumarate:CoA ligase (4CL) (7):
csav3_2g007940, csav3_7g031620, csav3_3g032630, csav3_7g031610, csav3_2g036090, csav3_7g031600, csav3_1g031500
